# Amino acid metabolism > biosynthesis > glutamate family > glutamate-derived amino acids > ornithine

Organism: Erigeron canadensis
Source: MapMan bin assignment (PLAZA 5.0)

Amino acid metabolism > biosynthesis > glutamate family > glutamate-derived amino acids > ornithine > N-acetylglutamate synthase (3):
- ECA232G0816
- ECA232G2300
- ECA238G1545

Amino acid metabolism > biosynthesis > glutamate family > glutamate-derived amino acids > ornithine > N-acetylglutamate kinase (2):
ECA234G1135, ECA248G2210

Amino acid metabolism > biosynthesis > glutamate family > glutamate-derived amino acids > ornithine > N-acetylglutamate-5-phosphate reductase (1):
- ECA240G1421

Amino acid metabolism > biosynthesis > glutamate family > glutamate-derived amino acids > ornithine > N2-acetylornithine aminotransferase (2):
ECA246G1772, ECA246G4731

Amino acid metabolism > biosynthesis > glutamate family > glutamate-derived amino acids > ornithine > N2-acetylornithine:glutamate acetyltransferase (1):
ECA238G4253

Amino acid metabolism > biosynthesis > glutamate family > glutamate-derived amino acids > ornithine > N2-acetylornithine deacetylase (1):
- ECA233G2661

Identifier: 4.1.1.1.1
Parent bin: Amino acid metabolism > biosynthesis > glutamate family > glutamate-derived amino acids
Child terms with annotated genes: Amino acid metabolism > biosynthesis > glutamate family > glutamate-derived amino acids > ornithine > N-acetylglutamate synthase (3); Amino acid metabolism > biosynthesis > glutamate family > glutamate-derived amino acids > ornithine > N-acetylglutamate kinase (2); Amino acid metabolism > biosynthesis > glutamate family > glutamate-derived amino acids > ornithine > N-acetylglutamate-5-phosphate reductase (1); Amino acid metabolism > biosynthesis > glutamate family > glutamate-derived amino acids > ornithine > N2-acetylornithine aminotransferase (2); Amino acid metabolism > biosynthesis > glutamate family > glutamate-derived amino acids > ornithine > N2-acetylornithine:glutamate acetyltransferase (1); Amino acid metabolism > biosynthesis > glutamate family > glutamate-derived amino acids > ornithine > N2-acetylornithine deacetylase (1)
